Organism: Mus musculus
Category: Physiological
Propagated by homology from PW122981

## Reactions among these elements
1. 17-Hydroxyprogesterone => Androstenedione; catalysed by Steroid 17-alpha-hydroxylase/17,20 lyase (Cyp24a1)
2. 17a-Hydroxypregnenolone => Dehydroepiandrosterone; catalysed by Steroid 17-alpha-hydroxylase/17,20 lyase (Cyp24a1)
3. Adenosine triphosphate => cAMP + Pyrophosphate; catalysed by Adenylate cyclase type 1 (Adcy1)
4. Adenosine triphosphate => cAMP + 2 Phosphate; catalysed by Adenylate cyclase type 1

## Proteins
Early growth response protein 1 (Egr1, Q61777); Catenin beta-1 (Ctnnb1, Q9D335); Proto-oncogene c-Fos (Fos, P01101); Glycoprotein hormones alpha chain (Cga, Q5M8P4); Lutropin-choriogonadotropic hormone receptor (Lhcgr, P30730); Follicle-stimulating hormone receptor (Fshr, Q9QWV8); Guanine nucleotide-binding protein G(s) subunit alpha isoforms short (Gnas, P63094); Guanine nucleotide-binding protein G(I)/G(S)/G(O) subunit gamma-12 (Gng12, Q544P3); Guanine nucleotide-binding protein G(i) subunit alpha-1 (Gnai1, B2RSH2); Guanine nucleotide-binding protein G(I)/G(S)/G(T) subunit beta-1 (Gnb1, P62874); Adenylate cyclase type 1 (Adcy1, Q5SS89); cAMP-dependent protein kinase catalytic subunit alpha (Prkaca, Q9JID0); cAMP-dependent protein kinase catalytic subunit beta (Prkacb, Q3UTH5); Aromatase (Cyp19a1, P28649); Testosterone 17-beta-dehydrogenase 3 (Hsd17b3, G3UWF9); Estradiol 17-beta-dehydrogenase 1 (Hsd17b1, P51656); Cytochrome P450 1A1 (Cyp1a1, P00184); Steroid 17-alpha-hydroxylase/17,20 lyase (Cyp17a1, P27786)

## Compounds and other labels in the diagram
1,2-Diacyl-sn-glycerol (dioctadecanoyl, n-C18:0); 17-Hydroxyprogesterone; 17a-Hydroxypregnenolone; 2-Hydroxyestradiol; 4-Hydroxyestradiol; 5-Androstenediol; Adenosine triphosphate; Androstenedione; Calcium; Cholesterol; Dehydroepiandrosterone; Estrogen; Estrone; Glycoprotein; Inhibition; Inositol 1,4,5-trisphosphate; Magnesium; PIP2(16:0/16:2(9Z,12Z)); Potassium; Pregnenolone; Progesterone; Pyrophosphate; Testosterone; Water

## Description
Progesterone is an endogenous steroid hormone that is commonly produced by the adrenal cortex as well as the gonads, which consist of the ovaries and the testes. Progesterone is also secreted by the ovarian corpus luteum during the first ten weeks of pregnancy, followed by the placenta in the later phase of pregnancy. The conversion of progesterone generation from the corpus luteum to the placenta generally occurs after week ten. The molecule progesterone is a derivative of cholesterol and has numerous functions in the human body, especially within the reproductive system. Molecules of progesterone form from the process of steroidogenesis. Progesterone plays a vital role in the maintenance of the uterus during pregnancy. A progestogen (also called progestagen, gestagen, or gestogen) is a molecule, either natural or synthetic, that shows similar effects as progesterone, binds to the progesterone receptor and acts as an agonist. Progestins are synthetic progestogens. Progesterone utilizes intracellular receptors for their mode of action. Progesterone crosses the membrane of a target cell readily by passive diffusion through the plasma membrane due to its lipophilicity and then binds to and activate progesterone receptors. When unbound, the progesterone receptor exists as a monomer. After binding progesterone, the receptor undergoes a conformational change and becomes a dimer, which increases receptor binding to DNA. Most progestins exert their contraceptive effects by suppressing the secretion of gonadotropin-releasing hormone (GnRH) by the hypothalamus and luteinizing hormone (LH) and follicle-stimulating hormone (FSH) by the pituitary gland. This suppression alters the menstrual cycle to suppress ovulation. This progesterone and receptor complex then transports to the nucleus and binds to DNA, specifically near the promoter regions of genes that contain enhancers, containing hormone response elements. This binding of the complex to the promoter can either enhance or repress transcription, which ultimately alters the production of proteins.

Pathway: Progesterone Pathway (PW132109)